Organism: Paenibacillus xylanilyticus. Proteins placed by automatic annotation (unreviewed entries).

Sub-pathway: NH(3) and pyruvate from L-alanine
Step 1 of 1: alanine dehydrogenase (EC 1.4.1.1). Genes: ald (HP552_24925, A0A7Y6EX42)
  L-alanine + NAD(+) + H2O = pyruvate + NH4(+) + NADH + H(+) [RHEA:18405]

Pathway: L-alanine degradation via dehydrogenase pathway (amino-acid degradation) in Paenibacillus xylanilyticus.
